One subsystem of EMBL GEMs Mycobacterium setense DSM 45070, a genome-scale metabolic model of Mycobacterium setense DSM 45070: 6 reactions and 13 genes.
The model file names no subsystems; reactions are grouped by the subsystem or pathway that their identifiers have in BiGG, VMH, KEGG or MetaCyc, so a group may be only a fragment of its pathway.

1. Glutamine synthetase, EC 6.3.1.2
   ATP + L-Glutamate + Ammonium -> ADP + L-Glutamine + H+ + Phosphate  (cytosol)
   Genes: WP_039382544.1 or (WP_039321726.1 and WP_039321737.1 and WP_039379065.1 and WP_039380290.1)

2. Glutaminase, EC 6.3.5.5
   L-Glutamine + H2O -> L-Glutamate + Ammonium  (cytosol)
   Genes: WP_039322989.1

3. Glutamate Decarboxylase, EC 4.1.1.15
   L-Glutamate + H+ -> 4-Aminobutanoate + CO2  (cytosol)
   Genes: WP_039378210.1

4. Glutamate dehydrogenase  NAD, EC 1.4.1.4
   L-Glutamate + H2O + NAD+ -> 2-Oxoglutarate + H+ + NADH + Ammonium  (cytosol)
   Genes: WP_052235943.1

5. Glutamate dehydrogenase (NADP), EC 1.4.1.4
   L-Glutamate + H2O + NADP+ <-> 2-Oxoglutarate + H+ + NADPH + Ammonium  (cytosol)
   Genes: WP_039324326.1

6. Glutamate synthase (NADPH), EC 1.4.1.13
   2-Oxoglutarate + L-Glutamine + H+ + NADPH -> 2 L-Glutamate + NADP+  (cytosol)
   Genes: (WP_039325990.1 and WP_039377578.1) or (WP_039377634.1 and WP_039377636.1)

Genes: WP_039382544.1, WP_039321726.1, WP_039321737.1, WP_039379065.1, WP_039380290.1, WP_039378210.1, WP_052235943.1, WP_039324326.1, WP_039322989.1, WP_039325990.1, WP_039377578.1, WP_039377634.1, WP_039377636.1

Subsystem: Glutamate metabolism